EMBL GEMs Paracoccus contaminans RKI 16 01929T LMG 29738T CCM 8701T CIP 111112T: Arginine and proline metabolism
Organism: Paracoccus contaminans RKI 16 01929T LMG 29738T CCM 8701T CIP 111112T
20 reactions and 19 genes.
The model file names no subsystems; reactions are grouped by the subsystem or pathway that their identifiers have in BiGG, VMH, KEGG or MetaCyc, so a group may be only a fragment of its pathway.

1. Acetylornithine transaminase, EC 2.6.1.11
   N2-Acetyl-L-ornithine + 2-Oxoglutarate <-> N-Acetyl-L-glutamate 5-semialdehyde + L-Glutamate  (cytosol)
   Genes: WP_085377516.1

2. N-acetyl-g-glutamyl-phosphate reductase, EC 1.2.1.38
   N-Acetyl-L-glutamate 5-semialdehyde + Nicotinamide adenine dinucleotide phosphate + Phosphate <-> N-Acetyl-L-glutamyl 5-phosphate + H+ + Nicotinamide adenine dinucleotide phosphate - reduced  (cytosol)
   Genes: WP_085378833.1

3. N-acetylglutamate synthase, EC 2.3.1.1
   Acetyl-CoA + L-Glutamate -> N-Acetyl-L-glutamate + Coenzyme A + H+  (cytosol)
   Genes: WP_085377482.1

4. Acetylglutamate kinase, EC 2.7.2.8
   N-Acetyl-L-glutamate + ATP -> N-Acetyl-L-glutamyl 5-phosphate + ADP  (cytosol)
   Genes: WP_085376951.1

5. Glutamate 5-kinase, EC 2.7.2.11
   ATP + L-Glutamate -> ADP + L-Glutamate 5-phosphate  (cytosol)
   Genes: WP_085376487.1

6. Glutamate 5 semialdehyde dehydrogenase, EC 1.2.1.41
   L-Glutamate 5-phosphate + H+ + Nicotinamide adenine dinucleotide - reduced -> L-Glutamate 5-semialdehyde + Nicotinamide adenine dinucleotide + Phosphate  (cytosol)

7. L-glutamate 5-semialdehyde dehydratase (spontaneous)
   L-Glutamate 5-semialdehyde -> 1-Pyrroline-5-carboxylate + H+ + H2O  (cytosol)
   Genes: none (spontaneous)

8. Pyrroline-5-carboxylate reductase, EC 1.5.1.2
   1-Pyrroline-5-carboxylate + 2 H+ + Nicotinamide adenine dinucleotide phosphate - reduced -> Nicotinamide adenine dinucleotide phosphate + L-Proline  (cytosol)
   Genes: WP_085378906.1

9. Aminopeptidase (pro-gly)
   H2O + L-Prolinylglycine -> Glycine + L-Proline  (cytosol)
   Genes: WP_085376666.1 or WP_085376709.1 or WP_085377353.1

10. Carbamoyl-phosphate synthase (glutamine-hydrolysing), EC 6.3.5.5
   2 ATP + L-Glutamine + H2O + Bicarbonate -> 2 ADP + Carbamoyl phosphate + L-Glutamate + 2 H+ + Phosphate  (cytosol)
   Genes: WP_085377938.1 or WP_085378618.1 or (WP_085377938.1 and WP_085378618.1)

11. Ornithine carbamoyltransferase, EC 2.1.3.3
   Carbamoyl phosphate + Ornithine <-> L-Citrulline + H+ + Phosphate  (cytosol)
   Genes: WP_085377508.1

12. Argininosuccinate synthase, EC 6.3.4.5
   L-Aspartate + ATP + L-Citrulline -> AMP + N(omega)-(L-Arginino)succinate + H+ + Diphosphate  (cytosol)
   Genes: WP_085376945.1

13. Argininosuccinate lyase, EC 4.3.2.1
   N(omega)-(L-Arginino)succinate <-> L-Arginine + Fumarate  (cytosol)
   Genes: WP_085376909.1

14. Ornithine Decarboxylase, EC 4.1.1.17
   H+ + Ornithine -> CO2 + Putrescine  (cytosol)
   Genes: WP_085376863.1

15. Putrescine Transaminase, EC 2.6.1.82
   2-Oxoglutarate + Putrescine -> 4-Aminobutanal + L-Glutamate  (cytosol)

16. Aminobutyraldehyde dehydrogenase, EC 1.2.1.3
   4-Aminobutanal + H2O + Nicotinamide adenine dinucleotide -> 4-Aminobutanoate + 2 H+ + Nicotinamide adenine dinucleotide - reduced  (cytosol)
   Genes: WP_085379007.1

17. 4-aminobutyrate transaminase, EC 2.6.1.19
   4-Aminobutanoate + 2-Oxoglutarate -> L-Glutamate + Succinic semialdehyde  (cytosol)
   Genes: WP_085377190.1 or WP_085377516.1

18. Succinate-semialdehyde dehydrogenase (NAD), EC 1.2.1.24
   H2O + Nicotinamide adenine dinucleotide + Succinic semialdehyde -> 2 H+ + Nicotinamide adenine dinucleotide - reduced + Succinate  (cytosol)
   Genes: WP_085377452.1

19. Succinate-semialdehyde dehydrogenase (NADP), EC 1.2.1.79
   H2O + Nicotinamide adenine dinucleotide phosphate + Succinic semialdehyde -> 2 H+ + Nicotinamide adenine dinucleotide phosphate - reduced + Succinate  (cytosol)
   Genes: WP_085377452.1 or WP_085377630.1

20. Ornithine transaminase, EC 2.6.1.13
   2-Oxoglutarate + Ornithine -> L-Glutamate + L-Glutamate 5-semialdehyde  (cytosol)
   Genes: WP_085377516.1